Bacillus paralicheniformis TXO7B-1SG6
=====================================

Carbohydrate-active enzymes of this genome, by CAZy family (locus or protein name [GenBank protein]).
Taxonomy ID: 1648923
Lineage: cellular organisms; Bacteria; Bacillati; Bacillota; Bacilli; Caryophanales; Bacillaceae; Bacillus; Bacillus subtilis group
Glycoside Hydrolases (GH) in 64 proteins; GlycosylTransferases (GT) in 42 proteins; Polysaccharide Lyases (PL) in 8 proteins; Carbohydrate Esterases (CE) in 12 proteins; Carbohydrate-Binding Modules (CBM) in 24 proteins

GH1 (6): KY998_00570 (fragment) [UAL26502.1]; KY998_01705 [UAL26648.1]; KY998_17035 [UAL25626.1]; KY998_17240 [UAL25655.1]; KY998_17115 [UAL25637.1]; KY998_14170 [UAL25266.1]
GH3 (1): KY998_15140 [UJG56824.1]
GH3+CBM92+CBM6 (1): KY998_20085 [UJG56996.1]
GH4 (4): KY998_17555 (LicH) [UAL25696.1]; KY998_09485 [UAL27644.1]; KY998_11685 (GlvA) [UAL27954.1]; KY998_14430 [UJG56798.1]
GH5 (2): KY998_06285 [UAL27261.1]; KY998_06290 [UAL27262.1]
GH5+CBM3 (1): KY998_04190 [UAL28023.1]
GH8 (1): KY998_08955 [UAL27583.1]
GH9+CBM3 (1): KY998_06300 [UJG57317.1]
GH11 (1): KY998_13215 [UAL25145.1]
GH12 (1): KY998_21245 [UAL26198.1]
GH13 (3): KY998_12765 (AmyS) [UAL25088.1]; KY998_12720 [UAL25082.1]; KY998_21260 [UJG57040.1]
GH16 (1): KY998_22420 [UAL28245.1]
GH18 (2): KY998_14410 [UAL25296.1]; KY998_12035 [UJG56714.1]
GH18+CBM5 (1): KY998_14415 [UAL25297.1]
GH23 (2): KY998_03565 [UAL26895.3]; KY998_08900 [UAL27576.1]
GH25+CBM50+CBM50 (1): KY998_10660 [UAL27792.1]
GH26 (1): KY998_12370 [UAL25040.1]
GH28 (1): KY998_20245 [UJG57004.1]
GH30 (1): KY998_19875 [UJG56989.1]
GH31 (2): KY998_04050 [UAL26956.1]; KY998_20090 (YicI) [UJG56997.1]
GH32 (2): KY998_17210 [UAL25649.1]; KY998_19495 [UJG57600.1]
GH32+CBM66 (1): KY998_00290 [UAL26469.1]
GH33 (1): KY998_20300 [UAL26065.1]
GH42 (3): KY998_08215 [UAL27498.1]; KY998_16735 [UAL28186.2]; KY998_13890 [UJG56770.1]
GH43 (3): KY998_22585 [UAL26363.2]; KY998_08675 [UAL27547.2]; KY998_17015 [UJG57592.1]
GH43+CBM6 (1): KY998_19870 [UAL26005.1]
GH43+CBM91 (3): KY998_11640 [UAL27946.1]; KY998_11645 [UAL27947.1]; KY998_00310 (XynB) [UJG57104.1]
GH48 (1): KY998_06295 [UJG57316.1]
GH51 (1): KY998_22625 [UAL26367.1]
GH53 (1): KY998_16740 [UAL25586.1]
GH65 (1): KY998_12725 [UAL25083.1]
GH68 (1): KY998_19500 [UJG56976.1]
GH73 (3): KY998_10695 [UAL27799.1]; KY998_18940 [UAL25872.1]; KY998_18900 [UJG56956.1]
GH105 (2): KY998_08270 [UAL27504.1]; KY998_21945 [UAL26274.1]
GH126 (1): KY998_16965 [UJG57591.1]
GH171 (1): KY998_15145 [UAL25389.1]
GT1 (2): KY998_05925 (YjiC) [UAL27216.1]; KY998_11770 [UAL27964.1]
GT2 (11): KY998_16950 [UAL25614.1]; KY998_11550 [UAL27929.2]; KY998_19610 [UAL25964.1]; KY998_17310 [UAL25665.1]; KY998_18930 [UAL25870.1]; KY998_03790 [UAL26921.1]; KY998_11920 [UAL24983.1]; KY998_19045 [UAL25885.1]; KY998_19600 [UAL25962.1]; KY998_17160 [UJG57593.1]; KY998_17920 [UJG56915.1]
GT4 (12): KY998_18955 [UAL25873.1]; KY998_03545 [UAL26891.1]; KY998_19590 [UAL25960.1]; KY998_18965 [UAL28215.1]; KY998_21810 [UAL26257.1]; KY998_19580 [UAL25959.1]; KY998_02610 (BshA) [UAL26769.1]; KY998_23795 (fragment) [UJG56957.1]; KY998_23800 (fragment) [UJG56958.1]; KY998_01170 [UJG57143.1]; KY998_19050 [UJG56960.1]; KY998_19020 [UJG56959.1]
GT4+GT2 (1): KY998_11925 [UJG56706.1]
GT5 (1): KY998_21635 (GlgA) [UAL26234.1]
GT8 (1): KY998_17675 [UAL25709.1]
GT26 (1): KY998_18975 [UAL28216.1]
GT28 (3): KY998_02880 [UAL26803.1]; KY998_21325 [UAL26211.1]; KY998_06995 (MurG) [UAL27341.1]
GT35 (1): KY998_21640 [UAL26235.1]
GT51 (2): KY998_09765 [UAL27678.1]; KY998_02680 [UJG57191.1]
GT119 (4): KY998_17855 [UAL25734.1]; KY998_17850 [UAL25733.1]; KY998_07175 [UJG57363.1]; KY998_12800 (RodA) [UAL25092.1]
GT122 (1): KY998_19595 [UAL25961.1]
GTnc (1): KY998_11930 [UJG56707.1]
PL1 (3): KY998_22470 [UAL26348.2]; KY998_08110 [UAL28079.2]; KY998_17410 [UAL25677.2]
PL3 (1): KY998_19330 [UAL28222.1]
PL9 (1): KY998_04155 [UAL26964.1]
PL11 (2): KY998_08245 [UAL28084.1]; KY998_08230 [UAL27500.1]
PL26 (1): KY998_08210 [UJG57405.1]
CE4 (3): KY998_10030 [UJG57488.1]; KY998_12770 [UJG56746.1]; KY998_15200 (PdaB) [UJG56825.1]
CE7 (1): KY998_14215 [UAL25272.1]
CE8 (1): KY998_20320 [UAL26068.1]
CE9 (1): KY998_16430 (NagA) [UAL25546.1]
CE12 (5): KY998_17490 [UAL25687.2]; KY998_08260 [UAL27503.1]; KY998_08220 [UAL27499.1]; KY998_08235 [UAL28083.1]; KY998_23390 (fragment) [UJG57406.1]
CE14 (1): KY998_02605 (Bshb1) [UJG57544.1]
CBM34+GH13 (1): KY998_12750 [UAL25087.1]
CBM50 (4): KY998_22950 [UAL26410.1]; KY998_02320 [UAL28006.2]; KY998_07585 [UAL27418.1]; KY998_08420 [UAL27521.1]
CBM50+CBM50 (2): KY998_02285 [UAL26721.1]; KY998_08575 [UAL27538.1]
CBM50+CBM50+CBM50+CBM50 (1): KY998_03210 [UAL26846.1]
CBM50+CBM50+GH18 (2): KY998_05905 [UAL27212.1]; KY998_16145 [UJG56856.1]
CBM63 (1): KY998_03175 [UAL26840.1]
CBM68+CBM48+GH13 (1): KY998_22060 (PulA) [UJG57061.1]